One subsystem of Path2Models BMID000000142829, a genome-scale metabolic model of Methanosaeta harundinacea (strain 6Ac): 3 reactions and 1 gene.
The model assigns no subsystems; reactions are grouped by the KEGG pathway of their KEGG reaction, so a group may be only a fragment of its pathway. Arrows are two-way because the pipeline did not curate directions.

1. Donor:hydrogen-peroxide oxidoreductase, EC 1.11.1.21, 1.11.1.7
   4-hydroxycinnamyl alcohol <=> p-hydroxyphenyl lignin  (intracellular)
   Genes: katG [Mhar_0135]

2. Donor:hydrogen-peroxide oxidoreductase, EC 1.11.1.21, 1.11.1.7
   coniferol <=> guaiacyl lignin  (intracellular)
   Genes: katG [Mhar_0135]

3. Donor:hydrogen-peroxide oxidoreductase, EC 1.11.1.21, 1.11.1.7
   sinapyl alcohol <=> syringal lignin  (intracellular)
   Genes: katG [Mhar_0135]

Subsystem: Phenylpropanoid biosynthesis